# DNA damage response > DNA damage sensing and signalling > DNA damage checkpoint activation

Organism: Chara braunii
Source: MapMan bin assignment (PLAZA 5.0)

DNA damage response > DNA damage sensing and signalling > DNA damage checkpoint activation > ATR-ATRIP DNA damage sensor complex (2):
CBR_g24386, CBR_g6357

DNA damage response > DNA damage sensing and signalling > DNA damage checkpoint activation > 9-1-1 DNA damage sensor complex (3):
CBR_g180 CBR_g3124 CBR_g8656

DNA damage response > DNA damage sensing and signalling > DNA damage checkpoint activation > 9-1-1 complex recruiting factor (RAD17) (1):
CBR_g51010

DNA damage response > DNA damage sensing and signalling > DNA damage checkpoint activation > checkpoint activation factor (MEI1) (1):
CBR_g37446

Identifier: 14.1.3
Parent bin: DNA damage response > DNA damage sensing and signalling
Child terms with annotated genes: DNA damage response > DNA damage sensing and signalling > DNA damage checkpoint activation > ATR-ATRIP DNA damage sensor complex (2); DNA damage response > DNA damage sensing and signalling > DNA damage checkpoint activation > 9-1-1 DNA damage sensor complex (3); DNA damage response > DNA damage sensing and signalling > DNA damage checkpoint activation > 9-1-1 complex recruiting factor (RAD17) (1); DNA damage response > DNA damage sensing and signalling > DNA damage checkpoint activation > checkpoint activation factor (MEI1) (1)
